CDP-diacylglycerol biosynthesis in Dethiosulfatibacter aminovorans DSM 17477

Class: Phospholipid metabolism. Proteins placed by automatic annotation (unreviewed entries).

Sub-pathway: CDP-diacylglycerol from sn-glycerol 3-phosphate
Step 3 of 3: phosphatidate cytidylyltransferase (EC 2.7.7.41). Genes: SAMN02745751_00881 (A0A1M6DEL1)
  a 1,2-diacyl-sn-glycero-3-phosphate + CTP + H(+) = a CDP-1,2-diacyl-sn-glycerol + diphosphate [RHEA:16229]
